Peptidoglycan recycling in Brevibacterium casei

Class: Cell wall biogenesis. Proteins placed by automatic annotation (unreviewed entries).

Member: anhydro-N-acetylmuramic acid kinase (EC 2.7.1.170). Genes: anmK (I6H47_01145, A0A7T3ZZU7)
  1,6-anhydro-N-acetyl-beta-muramate + ATP + H2O = N-acetyl-D-muramate 6-phosphate + ADP + H(+) [RHEA:24952]
